Histidine metabolism - Kiritimatiella glycovorans
KEGG pathway vbl00340
Organism: Kiritimatiella glycovorans (Prokaryotes > Bacteria > Kiritimatiellota > Kiritimatiella)
Genes are placed on KEGG's reference pathway by orthology. The organism may not use every step.
Class: Metabolism > Amino acid metabolism

Histidine biosynthesis, PRPP => histidine (module M00026, partly present)
1) 5-Phospho-alpha-D-ribose 1-diphosphate <=> 1-(5-Phospho-D-ribosyl)-ATP. 1-(5-Phospho-D-ribosyl)-ATP + Diphosphate <=> ATP + 5-Phospho-alpha-D-ribose 1-diphosphate (R01071, EC 2.4.2.17). Catalysed by ATP phosphoribosyltransferase: hisG (L21SP4_00172).
2) 1-(5-Phospho-D-ribosyl)-ATP => Phosphoribosyl-AMP. Reaction R04035. No gene is listed for this step.
3) Phosphoribosyl-AMP => 5-(5-Phospho-D-ribosylaminoformimino)-1-(5-phosphoribosyl)-imidazole-4-carboxamide. Phosphoribosyl-AMP + H2O <=> 5-(5-Phospho-D-ribosylaminoformimino)-1-(5-phosphoribosyl)-imidazole-4-carboxamide (R04037, EC 3.5.4.19). Catalysed by phosphoribosyl-AMP cyclohydrolase: L21SP4_00592.
4) 5-(5-Phospho-D-ribosylaminoformimino)-1-(5-phosphoribosyl)-imidazole-4-carboxamide <=> N-(5'-Phospho-D-1'-ribulosylformimino)-5-amino-1-(5''-phospho-D-ribosyl)-4-imidazolecarboxamide (R04640, EC 5.3.1.16). Catalysed by phosphoribosylformimino-5-aminoimidazole carboxamide ribotide isomerase: hisA (L21SP4_01949).
5) N-(5'-Phospho-D-1'-ribulosylformimino)-5-amino-1-(5''-phospho-D-ribosyl)-4-imidazolecarboxamide => D-erythro-1-(Imidazol-4-yl)glycerol 3-phosphate. N-(5'-Phospho-D-1'-ribulosylformimino)-5-amino-1-(5''-phospho-D-ribosyl)-4-imidazolecarboxamide + L-Glutamine <=> D-erythro-1-(Imidazol-4-yl)glycerol 3-phosphate + 1-(5'-Phosphoribosyl)-5-amino-4-imidazolecarboxamide + L-Glutamate (R04558, EC 4.3.2.10). Catalysed by imidazole glycerol-phosphate synthase subunit HisF: hisF (L21SP4_00591); imidazole glycerol-phosphate synthase subunit HisH: hisH1 (L21SP4_01950).
6) D-erythro-1-(Imidazol-4-yl)glycerol 3-phosphate => 3-(Imidazol-4-yl)-2-oxopropyl phosphate. D-erythro-1-(Imidazol-4-yl)glycerol 3-phosphate <=> 3-(Imidazol-4-yl)-2-oxopropyl phosphate + H2O (R03457, EC 4.2.1.19). Catalysed by imidazoleglycerol-phosphate dehydratase: hisB (L21SP4_01396).
7) 3-(Imidazol-4-yl)-2-oxopropyl phosphate <=> L-Histidinol phosphate. L-Histidinol phosphate + 2-Oxoglutarate <=> 3-(Imidazol-4-yl)-2-oxopropyl phosphate + L-Glutamate (R03243, EC 2.6.1.9). Catalysed by histidinol-phosphate aminotransferase: hisC (L21SP4_00043), hisC2 (L21SP4_01016).
8) L-Histidinol phosphate => L-Histidinol. L-Histidinol phosphate + H2O <=> L-Histidinol + Orthophosphate (R03013, EC 3.1.3.15). Catalysed by histidinol-phosphatase (PHP family): hisK (L21SP4_00809).
9) L-Histidinol => L-Histidinal. L-Histidinol + NAD+ <=> L-Histidinal + NADH + H+ (R03012, EC 1.1.1.23). Catalysed by histidinol dehydrogenase: hisD (L21SP4_00042).
10) L-Histidinal => L-Histidine. L-Histidinal + H2O + NAD+ <=> L-Histidine + NADH + H+ (R01163, EC 1.1.1.23). Catalysed by histidinol dehydrogenase: hisD.
